Thiamine metabolism in Bacteroides cellulosilyticus ERR2221262
Subsystem of AGORA2 Bacteroides cellulosilyticus ERR2221262, a genome-scale metabolic model of Bacteroides cellulosilyticus ERR2221262, version 2.01. It holds 7 reactions and 5 genes.

1. 4-amino-5-hydroxymethyl-2-methylpyrimidine synthetase (AHMMPS)
   5-amino-1-(5-phospho-D-ribosyl)imidazole + H2O -> 4-Amino-5-hydroxymethyl-2-methylpyrimidine + glycolaldehyde + 0.5 O2 + phosphate  (cytosol)
   Genes: ERR2221262.contigs.RAST.CDS.1721
   MetaNetX MNXR80464

2. hydroxymethylpyrimidine kinase (ATP) (HMPK1), EC 2.7.1.49
   4-Amino-5-hydroxymethyl-2-methylpyrimidine + ATP -> 4-Amino-2-methyl-5-phosphomethylpyrimidine + ADP + H+  (cytosol)
   Genes: ERR2221262.contigs.RAST.CDS.1718
   MetaNetX MNXR2985

3. phosphomethylpyrimidine kinase (PMPK), EC 2.7.4.7
   4-Amino-2-methyl-5-phosphomethylpyrimidine + ATP -> 2-Methyl-4-amino-5-hydroxymethylpyrimidine diphosphate + ADP  (cytosol)
   Genes: ERR2221262.contigs.RAST.CDS.1718
   MetaNetX MNXR69768

4. thiamine-phosphate diphosphorylase (TMPPP), EC 2.5.1.3
   2-Methyl-4-amino-5-hydroxymethylpyrimidine diphosphate + 4-Methyl-5-(2-phosphoethyl)-thiazole + H+ -> Diphosphate + Thiamin monophosphate  (cytosol)
   Genes: ERR2221262.contigs.RAST.CDS.1722
   MetaNetX MNXR55960

5. thiamine-phosphate kinase (TMPK), EC 2.7.4.16
   ATP + Thiamin monophosphate -> ADP + Thiamine diphosphate  (cytosol)
   Genes: ERR2221262.contigs.RAST.CDS.107

6. 4-amino-2-methyl-5-phosphomethylpyrimidine synthetase (AMPMS2)
   5-amino-1-(5-phospho-D-ribosyl)imidazole + H2O + NAD+ -> 4-Amino-2-methyl-5-phosphomethylpyrimidine + 2 Formate + 3 H+ + NADH  (cytosol)
   MetaNetX MNXR68362

7. Thiamin Pyrophosphokinase (Ec 2.7.6.2) (TMDPK)
   ATP + Thiamin -> AMP + H+ + Thiamine diphosphate  (cytosol)
   Genes: ERR2221262.contigs.RAST.CDS.3969
   KEGG R00619; MetaNetX MNXR104886